Isopentenyl diphosphate biosynthesis via DXP pathway in Mycobacterium conspicuum

Class: Isoprenoid biosynthesis. Proteins placed by automatic annotation (unreviewed entries).

Sub-pathway: isopentenyl diphosphate from 1-deoxy-D-xylulose 5-phosphate
Step 1 of 6: 1-deoxy-D-xylulose-5-phosphate reductoisomerase (EC 1.1.1.267). Genes: dxr (MCNS_15670, A0A1X1STE0)
  2-C-methyl-D-erythritol 4-phosphate + NADP(+) = 1-deoxy-D-xylulose 5-phosphate + NADPH + H(+) [RHEA:13717]
Step 2 of 6: 2-C-methyl-D-erythritol 4-phosphate cytidylyltransferase (EC 2.7.7.60). Genes: ispD (MCNS_49230, A0A7I7YJ51)
  2-C-methyl-D-erythritol 4-phosphate + CTP + H(+) = 4-CDP-2-C-methyl-D-erythritol + diphosphate [RHEA:13429]
Step 3 of 6: 4-(cytidine 5'-diphospho)-2-C-methyl-D-erythritol kinase (EC 2.7.1.148). Genes: ispE (MCNS_43040, A0A7I7YK70)
  4-CDP-2-C-methyl-D-erythritol + ATP = 4-CDP-2-C-methyl-D-erythritol 2-phosphate + ADP + H(+) [RHEA:18437]
Step 4 of 6: 2-C-methyl-D-erythritol 2,4-cyclodiphosphate synthase (EC 4.6.1.12). Genes: ispF (MCNS_49220, A0A1X1TRY6)
  4-CDP-2-C-methyl-D-erythritol 2-phosphate = 2-C-methyl-D-erythritol 2,4-cyclic diphosphate + CMP [RHEA:23864]
Step 5 of 6: (E)-4-hydroxy-3-methylbut-2-enyl-diphosphate synthase (flavodoxin) (EC 1.17.7.3). Genes: ispG (MCNS_15690, A0A7I7Y9Z7)
  (2E)-4-hydroxy-3-methylbut-2-enyl diphosphate + oxidized [flavodoxin] + H2O + 2 H(+) = 2-C-methyl-D-erythritol 2,4-cyclic diphosphate + reduced [flavodoxin] [RHEA:43604]
Step 6 of 6: 4-hydroxy-3-methylbut-2-enyl diphosphate reductase (EC 1.17.7.4). Genes: ispH1 (MCNS_41980, A0A7I7YH53)
  dimethylallyl diphosphate + 2 oxidized [2Fe-2S]-[ferredoxin] + H2O = (2E)-4-hydroxy-3-methylbut-2-enyl diphosphate + 2 reduced [2Fe-2S]-[ferredoxin] + 2 H(+) [RHEA:24825]
  isopentenyl diphosphate + 2 oxidized [2Fe-2S]-[ferredoxin] + H2O = (2E)-4-hydroxy-3-methylbut-2-enyl diphosphate + 2 reduced [2Fe-2S]-[ferredoxin] + 2 H(+) [RHEA:24488]
